reductive TCA cycle II in Saccharina japonica
Subsystem of sjapgem S.japonica carotenoid curated, a genome-scale metabolic model of Saccharina japonica. It holds 6 reactions and 12 genes.

- citrate <-> cis-aconitate + H2O in the cytosol. citrate hydro-lyase (cis-aconitate-forming), encoded by (SJ18471) or (SJ22396).
- H2O + cis-aconitate <-> D-threo-isocitrate in the cytosol. cis-aconitate hydratase, encoded by (SJ18471) or (SJ22396).
- (S)-malate <-> fumarate + H2O in the cytosol. fumarase C, encoded by (SJ05770) or (SJ06896).
- NAD+ + (S)-malate <-> oxaloacetate + NADH + H+ in the cytosol. malate dehydrogenase, encoded by (SJ15746) or (SJ05075) or (SJ15523).
- pyruvate + CoA + 2 an oxidized ferredoxin [iron-sulfur] cluster <-> acetyl-CoA + CO2 + 2 a reduced ferredoxin [iron-sulfur] cluster + H+ in the cytosol. pyruvate oxidoreductase, encoded by (SJ09312) or (SJ19470) or (SJ15200).
- ATP + succinate + CoA <-> succinyl-CoA + ADP + phosphate in the cytosol. succinyl-CoA synthetase, encoded by (SJ21782) or (SJ03269) or (SJ03269 and SJ21782).